Organism: Brassica napus
Source: MapMan bin assignment (PLAZA 5.0)

Genes assigned to this bin (2):
- A02p28310
- C02p44890

MapMan bin: Lipid metabolism > lipid A biosynthesis > tetra-acyl-disaccharide kinase (LpxK)
Identifier: 5.6.5
Parent bin: Lipid metabolism > lipid A biosynthesis
